# Lactococcus garvieae Alexii-6_2

Carbohydrate-active enzymes of this genome, by CAZy family (locus or protein name [GenBank protein]).
Taxonomy ID: 1363
Lineage: cellular organisms; Bacteria; Bacillati; Bacillota; Bacilli; Lactobacillales; Streptococcaceae; Lactococcus
Glycoside Hydrolases (GH) in 36 proteins; GlycosylTransferases (GT) in 24 proteins; Carbohydrate Esterases (CE) in 3 proteins; Auxiliary Activitys (AA) in 1 proteins; Carbohydrate-Binding Modules (CBM) in 6 proteins

GH1
  OF800_08405 [UYT12016.1]
  OF800_03235 (AscB) [UYT13017.1]
  OF800_08400 [UYT12015.1]
  OF800_02880 [UYT12948.1]
  OF800_08780 [UYT12086.1]
  OF800_01650 [UYT12714.1]
  OF800_05580 [UYT11491.1]
  OF800_01645 [UYT12713.1]
  OF800_04900 [UYT13333.1]
  OF800_05060 [UYT13364.1]
GH4
  OF800_09210 [UYT12165.1]
GH13
  OF800_06875 [UYT11737.1]
  OF800_06475 (TreC) [UYT11660.1]
  OF800_03015 [UYT13426.1]
GH16
  OF800_09230 (fragment) [UYT12169.1]
  OF800_09225 (fragment) [UYT12168.1]
GH18
  OF800_05575 [UYT11490.1]
GH18+CBM5
  OF800_06060 [UYT11580.1]
GH20
  OF800_07570 (fragment) [UYT11867.1]
GH23
  OF800_07710 [UYT11894.1]
GH24
  OF800_01670 [UYT12717.1]
GH25
  OF800_06990 [UYT11758.1]
  OF800_00840 [UYT12559.1]
GH38
  OF800_05565 [UYT11488.1]
  OF800_04890 [UYT13331.1]
GH43+CBM91
  OF800_03760 [UYT13119.1]
GH65
  OF800_03020 [UYT12975.1]
GH73
  OF800_05765 [UYT11527.1]
  OF800_06980 [UYT11756.1]
GH73+CBM50+CBM50
  OF800_02140 [UYT12805.1]
GH125
  OF800_05570 [UYT11489.1]
GH170
  OF800_03315 [UYT13032.1]
  OF800_05300 [UYT11435.1]
GHnc
  OF800_05230 [UYT13398.1]
GT2
  OF800_00810 [UYT12553.1]
  OF800_09600 [UYT12235.1]
  OF800_00750 [UYT12541.1]
  OF800_03120 [UYT12995.1]
  OF800_06790 [UYT11721.1]
  OF800_05385 [UYT11452.1]
  OF800_00785 [UYT12548.1]
  OF800_08165 [UYT11970.1]
  OF800_00820 [UYT12555.1]
  OF800_00770 [UYT12545.1]
  OF800_00815 [UYT12554.1]
  OF800_07900 [UYT11928.1]
GT4
  OF800_00745 [UYT12540.1]
  OF800_09320 [UYT12180.1]
  OF800_00800 [UYT12551.1]
  OF800_00715 (fragment) [UYT12534.1]
  OF800_09325 [UYT12181.1]
GT28
  OF800_02680 (MurG) [UYT12908.1]
GT51
  OF800_00900 [UYT12569.1]
  OF800_01470 [UYT12678.1]
  OF800_02150 [UYT12807.1]
  OF800_01680 [UYT12719.1]
GT119
  OF800_02290 [UYT12832.1]
  OF800_03575 [UYT13083.1]
CE4
  OF800_07590 [UYT11871.1]
  OF800_10080 [UYT12316.1]
CE9
  OF800_03745 (NagA) [UYT13116.1]
AA10
  OF800_06055 [UYT11579.1]
CBM34+GH13
  OF800_03010 [UYT12974.1]
CBM48+GH13
  OF800_09345 [UYT12185.1]
CBM50
  OF800_06800 [UYT11723.1]